One subsystem of Gut microbiome atlas model msp_0965, a genome-scale metabolic model of unclassified Oscillibacter (metagenomic species pangenome msp_0965): 3 reactions.
The model file names no subsystems; reactions are grouped by the subsystem or pathway that their identifiers have in BiGG, VMH, KEGG or MetaCyc, so a group may be only a fragment of its pathway.

1. L-Glutamate racemase, EC 5.1.1.3
   L-Glutamate <=> D-Glutamate  (cytosol)

2. UDP-N-acetylmuramoyl-L-alanine:D-glutamate ligase(ADP-forming), EC 6.3.2.9
   ATP + D-Glutamate + UDP-N-acetylmuramoyl-L-alanine => ADP + Phosphate + H+ + UDP-N-acetylmuramoyl-L-alanyl-D-glutamate  (cytosol)

3. UDP-N-acetylmuramate:L-alanine ligase (ADP-forming), EC 6.3.2.8
   ATP + L-Alanine + UDP-MurNAc => ADP + Phosphate + H+ + UDP-N-acetylmuramoyl-L-alanine  (cytosol)

Subsystem: D-Glutamine and D-glutamate metabolism